Organism: Erythrocercus mccallii. Proteins placed by automatic annotation (unreviewed entries).

Sub-pathway: S-adenosyl-L-methionine from L-methionine
Step 1 of 1: methionine adenosyltransferase (EC 2.5.1.6). Genes: Mat1a (ERYMCC_R00440, A0A7K5P3E3), Mat2a (ERYMCC_R13305, A0A7K5PH76)
  L-methionine + ATP + H2O = S-adenosyl-L-methionine + phosphate + diphosphate [RHEA:21080]

Not placed at a step:
Other members. Genes: Mat2b (ERYMCC_R10687, A0A7K5P863)

Pathway: S-adenosyl-L-methionine biosynthesis (amino-acid biosynthesis) in Erythrocercus mccallii.
